# RAS guanyl-releasing protein 1 (RAS guanyl-releasing protein 4, RASGRP4, UniProt Q58D14)

Organism: Bos taurus

## Regulation
Son of sevenless homolog 1 activates (+) RAS guanyl-releasing protein 1
RAS guanyl-releasing protein 1 activates (+) GTPase HRas

## Function
Functions as a cation- and diacylglycerol (DAG)-regulated nucleotide exchange factor activating Ras through the exchange of bound GDP for GTP. May function in mast cells differentiation (By similarity).